Ascorbate and aldarate metabolism - Fragaria vesca (woodland strawberry)
KEGG pathway fve00053
Organism: Fragaria vesca (woodland strawberry) (Eukaryotes > Plants > Eudicots > Rose family)
Genes are placed on KEGG's reference pathway by orthology. The organism may not use every step.
Class: Metabolism > Carbohydrate metabolism

Ascorbate biosynthesis, plants, fructose-6P => ascorbate (module M00114, complete in this genome)
1) D-Fructose 6-phosphate => D-Mannose 6-phosphate. D-Mannose 6-phosphate <=> D-Fructose 6-phosphate (R00772, EC 5.3.1.8). Catalysed by mannose-6-phosphate isomerase: 101296775, 105351470.
2) D-Mannose 6-phosphate <=> D-Mannose 1-phosphate (R01818, EC 5.4.2.8). Catalysed by phosphomannomutase: 101310738.
3) D-Mannose 1-phosphate => GDP-mannose. GTP + D-Mannose 1-phosphate <=> Diphosphate + GDP-mannose (R00885, EC 2.7.7.13). Catalysed by mannose-1-phosphate guanylyltransferase: 101301200, 101307053, 101314646.
4) GDP-mannose <=> GDP-L-galactose (R00889, EC 5.1.3.18). Catalysed by GDP-D-mannose 3', 5'-epimerase: 101304010.
5) GDP-L-galactose => beta-L-Galactose 1-phosphate. GDP-L-galactose + D-Mannose 1-phosphate <=> beta-L-Galactose 1-phosphate + GDP-mannose (R07678, EC 2.7.7.69). Catalysed by GDP-L-galactose phosphorylase: 101307284, 101314355, 101304522.
6) beta-L-Galactose 1-phosphate => L-Galactose. beta-L-Galactose 1-phosphate + H2O <=> L-Galactose + Orthophosphate (R07674, EC 3.1.3.93). Catalysed by inositol-phosphate phosphatase / L-galactose 1-phosphate phosphatase: 101293560; inositol-phosphate phosphatase / L-galactose 1-phosphate phosphatase / histidinol-phosphatase: 101290997.
7) L-Galactose => L-Galactono-1,4-lactone. L-Galactose + NAD+ <=> L-Galactono-1,4-lactone + NADH + H+ (R07675, EC 1.1.1.316). Catalysed by L-galactose dehydrogenase: 101299720.
8) L-Galactono-1,4-lactone => Ascorbate. L-Galactono-1,4-lactone + 2 Ferricytochrome c <=> Ascorbate + 2 Ferrocytochrome c + 2 H+ (R00640, EC 1.3.2.3). Catalysed by L-galactono-1,4-lactone dehydrogenase: 101296499.

UDP-GlcA biosynthesis, myo-inositol => GlcA => UDP-GlcA (module M00994, complete in this genome)
1) myo-Inositol => D-Glucuronate. myo-Inositol + Oxygen <=> D-Glucuronate + H2O (R01184, EC 1.13.99.1). Catalysed by inositol oxygenase: 101304030, 101306622, 101293781, 101302448, 101295239.
2) D-Glucuronate <=> D-Glucuronate 1-phosphate. ATP + D-Glucuronate <=> ADP + D-Glucuronate 1-phosphate (R01476, EC 2.7.1.43). Catalysed by glucuronokinase: 101309753.
3) D-Glucuronate 1-phosphate => UDP-glucuronate. UTP + D-Glucuronate 1-phosphate <=> Diphosphate + UDP-glucuronate (R01381, EC 2.7.7.64). Catalysed by UDP-sugar pyrophosphorylase: 101297604.

UDP-GlcA/GalA biosynthesis, UDP-Glc => UDP-GlcA => UDP-GalA (module M00999, complete in this genome)
1) UDP-glucose => UDP-glucuronate. UDP-glucose + H2O + 2 NAD+ <=> UDP-glucuronate + 2 NADH + 2 H+ (R00286, EC 1.1.1.22). Catalysed by UDPglucose 6-dehydrogenase: 105350189, 101311843, 101291231, 101292899, 101291759.
2) UDP-glucuronate <=> UDP-D-galacturonate (R01385, EC 5.1.3.6). Catalysed by UDP-glucuronate 4-epimerase: 101298705, 101293767, 101312817, 101298360.

Further reactions
* D-Glucuronate <=> L-Gulonate. L-Gulonate + NADP+ <=> D-Glucuronate + NADPH + H+ (R01481, EC 1.1.1.2). Catalysed by alcohol dehydrogenase (NADP+): 101302157, 101308011, 101308102, 101308393, 101309170, 101310037.
* L-Gulono-1,4-lactone => L-xylo-Hexulonolactone. L-Gulono-1,4-lactone + Oxygen <=> L-xylo-Hexulonolactone + Hydrogen peroxide (R03184, EC 1.1.3.8). Catalysed by L-gulonolactone oxidase: 101306399, 101309682, 101309401.
* D-Glucuronolactone <=> D-Glucarate. D-Glucuronolactone + NAD+ + 2 H2O <=> D-Glucarate + NADH + H+ (R02957, EC 1.2.1.3). Catalysed by aldehyde dehydrogenase (NAD+): 101298221, 101311183, 101309287, 101311533, 101313059, 101310892; aldehyde dehydrogenase family 7 member A1: 101298824.
* 2,5-Dioxopentanoate <=> 2-Oxoglutarate. 2,5-Dioxopentanoate + NADP+ + H2O <=> 2-Oxoglutarate + NADPH + H+ (R00264, EC 1.2.1.3). Catalysed by aldehyde dehydrogenase (NAD+): 101298221, 101311183, 101309287, 101311533, 101313059, 101310892.
* Ascorbate => Dehydroascorbate. Oxygen + 2 Ascorbate <=> 2 Dehydroascorbate + 2 H2O (R00068, EC 1.10.3.3). Catalysed by L-ascorbate oxidase: 101306047, 101298449, 101300995.
* Dehydroascorbate <=> Ascorbate. Dehydroascorbate + 2 Glutathione <=> Glutathione disulfide + Ascorbate (R01108, EC 1.8.5.1). Catalysed by glutathione dehydrogenase/transferase: 101303648, 101305509, 101312105, 105353026.
* Monodehydroascorbate => Ascorbate. NAD+ + 2 Ascorbate <=> NADH + 2 Monodehydroascorbate + H+ (R00095, EC 1.6.5.4). Catalysed by monodehydroascorbate reductase (NADH): 101291334, 101300833, 101298048.
* Ascorbate => Dehydroascorbate. Ascorbate + 2 Ferricytochrome c <=> Dehydroascorbate + 2 Ferrocytochrome c + 2 H+ (R07679, EC 1.3.2.3). Catalysed by L-galactono-1,4-lactone dehydrogenase: 101296499.
* Ascorbate => Monodehydroascorbate. 2 Ascorbate + Hydrogen peroxide <=> 2 Monodehydroascorbate + 2 H2O (R09540, EC 1.11.1.11). Catalysed by L-ascorbate peroxidase: 101312209, 101311062, 101295782, 101296044, 101294792, 101306607, 101298335.
* GDP-mannose <=> GDP-L-gulose (R07672, EC 5.1.3.18). Catalysed by GDP-D-mannose 3', 5'-epimerase: 101304010.
* GDP-L-gulose <=> GDP-L-galactose (R07673, EC 5.1.3.-). Catalysed by GDP-D-mannose 3', 5'-epimerase: 101304010.
* L-Galactonate <=> D-Galacturonate. L-Galactonate + NADP+ <=> D-Galacturonate + NADPH + H+ (R07676, EC 1.1.1.365). Catalysed by D-galacturonate reductase: 101312822.

Modules complete in this genome
* Ascorbate biosynthesis, plants, fructose-6P => ascorbate (M00114)
* UDP-GlcA/GalA biosynthesis, UDP-Glc => UDP-GlcA => UDP-GalA (M00999)
* UDP-GlcA biosynthesis, myo-inositol => GlcA => UDP-GlcA (M00994)
